Cationic antimicrobial peptide (CAMP) resistance - Kosakonia styphnolobii
KEGG pathway ksy01503
Organism: Kosakonia styphnolobii (Prokaryotes > Bacteria > Enterobacteria > Kosakonia)
Projected from a reference pathway through KEGG orthologs, so not all of it need apply to this organism.
Only part of this genome's gene assignments is listed here.
Class: Human Diseases > Drug resistance: antimicrobial

Cationic antimicrobial peptides (CAMPs) play an important role in host defense against microbial infection and are key components of the innate immune response. These are found among all classes of life ranging from prokaryotes to humans. In addition to the natural peptides, thousands of synthetic variants have been produced. CAMPs weaken the integrity of the bacterial inner and outer membranes and subsequently kill bacterial cells. On the other hand, bacteria have developed a number of mechanisms against CAMPs. These resistance mechanisms include decreased affinity to CAMPs by substitution of anionic cell surface constituents with cationic molecules; biosynthesis and crosslinking of cell envelope components; external trapping mechanisms that bind or neutralize the CAMPs by direct secretion of proteins, or the release of CAMPs binding molecules from the host cell surface; membrane efflux pumps; and production of peptidases.

## Interactions and regulation (reference wiring, genes placed by orthology)
* C18G peptide activates phoQ.
* phoQ activates phoP.
* phoP induces expression of arnB and arnC.
* lpxA activates KDO2-lipid A.

## Genes
* lpxA (Q5705_12360): UDP-N-acetylglucosamine acyltransferase [K00677; EC 2.3.1.129]
* amiB (Q5705_11335): N-acetylmuramoyl-L-alanine amidase [K01448; EC 3.5.1.28]
* amiA (Q5705_14745): N-acetylmuramoyl-L-alanine amidase [K01448; EC 3.5.1.28]
* amiC (Q5705_16740): N-acetylmuramoyl-L-alanine amidase [K01448; EC 3.5.1.28]
* phoQ (Q5705_00470): two-component system, OmpR family, sensor histidine kinase PhoQ [K07637; EC 2.7.13.3]
* phoP (Q5705_00475): two-component system, OmpR family, response regulator PhoP [K07660]
* arnB (Q5705_05580): UDP-4-amino-4-deoxy-L-arabinose-oxoglutarate aminotransferase [K07806; EC 2.6.1.87]
* arnC (Q5705_05575): undecaprenyl-phosphate 4-deoxy-4-formamido-L-arabinose transferase [K10012; EC 2.4.2.53]
* marA (Q5705_01745): AraC family transcriptional regulator, mar-sox-rob regulon activator [K13632]
* sapA (Q5705_02650): cationic peptide transport system substrate-binding protein [K19226]
